Organism: Coffea canephora
Source: MapMan bin assignment (PLAZA 5.0)

Genes assigned to this bin (1):
- Cc02_g02280

MapMan bin: External stimuli response > pathogen > defense mechanisms > systemic acquired resistance (SAR) > pipecolic acid metabolism > cyclodeaminase (SARD4)
Identifier: 26.9.3.1.5.2
Parent bin: External stimuli response > pathogen > defense mechanisms > systemic acquired resistance (SAR) > pipecolic acid metabolism
